EMBL GEMs Micromonospora echinospora DSM 43816: Alternate Carbon Metabolism
Organism: Micromonospora echinospora DSM 43816
92 reactions and 109 genes.
The model file names no subsystems; reactions are grouped by the subsystem or pathway that their identifiers have in BiGG, VMH, KEGG or MetaCyc, so a group may be only a fragment of its pathway.

- H+ + NADH + 2-Dehydro-D-gluconate => D-Gluconate + NAD+ in the cytosol. 2-dehydro-D-gluconate reductase (NADH), encoded by WP_088982626.1.
- 5-Dehydro-D-gluconate + H+ + NADPH <=> D-Gluconate + NADP+ in the cytosol. 5-dehydro-D-gluconate reductase (EC 1.1.1.69), encoded by WP_088984268.1.
- ATP + D-Gluconate => 6-Phospho-D-gluconate + ADP + H+ in the cytosol. Gluconokinase (EC 2.7.1.12), encoded by WP_088982882.1 or WP_088983178.1.
- H+ + NADPH + 2-Dehydro-D-gluconate => D-Gluconate + NADP+ in the cytosol. 2-dehydro-D-gluconate reductase (NADPH) (EC 1.1.1.215), encoded by WP_088982626.1.
- H2O + 2-Hydroxyhepta-2-4-dienedioate => 2,4-Dihydroxyhept-2-enedioate in the cytosol. 2hh24dd hydratase, encoded by WP_088985027.1.
- 2,4-Dihydroxyhept-2-enedioate => Pyruvate + Succinic semialdehyde in the cytosol. 2,4-dihydroxyhept-2-ene-1,7-dioic acid aldolase (EC 4.1.2.52), no gene assigned.
- 2-Dehydro-3-deoxy-D-galactonate 6-phosphate <=> Glyceraldehyde 3-phosphate + Pyruvate in the cytosol. 2-dehydro-3-deoxy-6-phosphogalactonate aldolase (EC 4.1.2.55), no gene assigned.
- D-Tagatose 1,6-biphosphate <=> Dihydroxyacetone phosphate + Glyceraldehyde 3-phosphate in the cytosol. Tagatose-bisphosphate aldolase (EC 4.1.2.40), encoded by WP_088979944.1.
- L-Rhamnulose 1-phosphate <=> Dihydroxyacetone phosphate + L-Lactaldehyde in the cytosol. Rhamnulose-1-phosphate aldolase (EC 4.1.2.19), no gene assigned.
- H2O + L-Lactaldehyde + NAD+ => 2 H+ + L-Lactate + NADH in the cytosol. Lactaldehyde dehydrogenase (EC 1.2.1.22), encoded by WP_088980005.1 or WP_088980565.1 or WP_088980723.1 or WP_088983815.1 or WP_088985287.1.
- 3-hydroxycinnamic acid + H+ + NADH + O2 => 2,3-dihydroxicinnamic acid + H2O + NAD+ in the cytosol. 3-hydroxycinnamate hydroxylase (EC 1.14.13.127), encoded by WP_088983699.1.
- 2,3-dihydroxicinnamic acid + O2 => H+ + 2-hydroxy-6-ketononatrienedioate in the cytosol. 2,3-dihydroxycinnamate 1,2-dioxygenase (EC 1.13.11.16), no gene assigned.
- H2O + 2-hydroxy-6-ketononatrienedioate => Fumarate + H+ + 2-Oxopent-4-enoate in the cytosol. 2-hydroxy-6-ketononotrienedioate hydrolase (EC 3.7.1.14), encoded by WP_088983991.1.
- H2O + 2-Oxopent-4-enoate => 4-Hydroxy-2-oxopentanoate in the cytosol. 2-oxopent-4-enoate hydratase (EC 4.2.1.80), encoded by WP_088984368.1.
- 4-Hydroxy-2-oxopentanoate => Acetaldehyde + Pyruvate in the cytosol. 4-hydroxy-2-oxopentanoate aldolase (EC 4.1.3.39), encoded by WP_088984331.1.
- Acetaldehyde + H2O + NAD+ => Acetate + 2 H+ + NADH in the cytosol. Aldehyde dehydrogenase (acetaldehyde, NAD) (EC 1.2.1.5), encoded by WP_088980565.1 or WP_088980723.1 or WP_088983444.1 or WP_088983816.1 or WP_088984371.1 or WP_088985616.1.
- Acetaldehyde + H2O + NADP+ => Acetate + 2 H+ + NADPH in the cytosol. Aldehyde dehydrogenase (acetaldehyde, NADP) (EC 1.2.1.5), encoded by WP_088980565.1.
- N-acetylmuramate 6-phosphate + H2O => N-Acetyl-D-glucosamine 6-phosphate + D-Lactate in the cytosol. N-acetylmuramate 6-phosphate hydrolase (EC 4.2.1.126), encoded by WP_088982434.1.
- N-Acetyl-D-glucosamine 6-phosphate + H2O => Acetate + D-Glucosamine 6-phosphate in the cytosol. N-acetylglucosamine-6-phosphate deacetylase (EC 3.5.1.25), encoded by WP_088981823.1.
- D-Glucosamine 6-phosphate + H2O => D-Fructose 6-phosphate + Ammonium in the cytosol. Glucosamine-6-phosphate deaminase (EC 3.5.99.6), encoded by WP_088981824.1.
- D-Mannose 6-phosphate <=> D-Fructose 6-phosphate in the cytosol. Mannose-6-phosphate isomerase (EC 5.3.1.8), encoded by WP_088980534.1 or WP_088985555.1.
- N-Acetyl-D-mannosamine 6-phosphate <=> N-Acetyl-D-glucosamine 6-phosphate in the cytosol. N-acetylmannosamine 6-phosphate epimerase (EC 5.1.3.9), encoded by WP_088984254.1.
- Methanol + NAD+ <=> Formaldehyde + H+ + NADH in the cytosol. Alcohol dehydrogenase (methanol) (EC 1.1.1.244), no gene assigned.
- D-Glyceraldehyde + H+ + NADH <=> Glycerol + NAD+ in the cytosol. Alcohol dehydrogenase (glycerol) (EC 1.1.1.72), encoded by WP_088983815.1.
- ATP + Glycerol => ADP + Glycerol 3-phosphate + H+ in the cytosol. Glycerol kinase (EC 2.7.1.30), encoded by WP_088985543.1.
- H2O + NAD+ + Phenylacetaldehyde <=> 2 H+ + NADH + Phenylacetic acid in the cytosol. Aldehyde dehydrogenase (phenylacetaldehyde, NAD) (EC 1.2.1.5), encoded by WP_088984090.1.
- ATP + CoA + Phenylacetic acid => AMP + Phenylacetyl-CoA + Diphosphate in the cytosol. Phenylacetate-CoA ligase (EC 6.2.1.30), encoded by WP_088985808.1.
- H+ + NADPH + O2 + Phenylacetyl-CoA => H2O + NADP+ + Ring 1,2-epoxyphenylacetyl-CoA in the cytosol. Ring 1,2-phenylacetyl-CoA epoxidase (NADPH), no gene assigned.
- Ring 1,2-epoxyphenylacetyl-CoA <=> 2-oxepin-2(3H)-ylideneacetyl-CoA in the cytosol. Ring 1,2-epoxyphenylacetyl-CoA isomerase (oxepin-CoA forming), encoded by WP_088980847.1.
- 2-oxepin-2(3H)-ylideneacetyl-CoA + 2 H2O + NADP+ => 3-oxo-5,6-dehydrosuberyl-CoA + 2 H+ + NADPH in the cytosol. Oxepin-CoA hydrolase/ 3-oxo-5,6-dehydrosuberyl-CoA semialdehyde dehydrogenase (NADP+), encoded by WP_088985728.1.
- 3-oxo-5,6-dehydrosuberyl-CoA + CoA => 2,3-dehydroadipyl-CoA + Acetyl-CoA in the cytosol. 3-oxo-5,6-dehydrosuberyl-CoA thiolase (EC 2.3.1.223), encoded by WP_088980158.1 and WP_088980847.1.
- 2,3-dehydroadipyl-CoA + H2O <=> (3S)-3-Hydroxyadipyl-CoA in the cytosol. 2,3-dehydroadipyl-CoA hydratase (EC 4.2.1.17), encoded by WP_088980043.1 or WP_088984458.1 or WP_088985920.1.
- (3S)-3-Hydroxyadipyl-CoA + NAD+ <=> H+ + NADH + 3-Oxoadipyl-CoA in the cytosol. 3-hydroxyadipyl-CoA dehydrogenase (NAD+) (EC 1.1.1.35), no gene assigned.
- Acetoacetate + Acetyl-CoA => Acetoacetyl-CoA + Acetate in the cytosol. Acetyl-CoA:acetoacetyl-CoA transferase (EC 2.8.3.8), no gene assigned.
- Acetyl-CoA + Hexanoate (n-C6:0) => Acetate + Hexanoyl-CoA (n-C6:0CoA) in the cytosol. Acetyl-CoA:hexanoate-CoA transferase (EC 2.8.3.8), no gene assigned.
- H2O + NADP+ + Propanal => 2 H+ + NADPH + Propionate (n-C3:0) in the cytosol. Aldehyde dehydrogenase (propanal, NADP), encoded by WP_088980565.1.
- Butanal + H2O + NAD+ => Butyrate (n-C4:0) + 2 H+ + NADH in the cytosol. Aldehyde dehydrogenase (butanal, NAD), encoded by WP_088980723.1.
- Allantoate + 2 H+ + 2 H2O => CO2 + 2 Ammonium + (-)-Ureidoglycolate in the cytosol. Allantoate amidohydrolase (EC 3.5.3.9), encoded by WP_088985262.1.
- N-Acetyl-D-mannosamine + ATP => N-Acetyl-D-mannosamine 6-phosphate + ADP + H+ in the cytosol. N-acetyl-D-mannosamine kinase (EC 2.7.1.60), encoded by WP_088982114.1.
- L-Arabinose <=> L-Ribulose in the cytosol. L-arabinose isomerase (EC 5.3.1.4), encoded by WP_088983487.1.
- ATP + L-Ribulose => ADP + H+ + L-Ribulose 5-phosphate in the cytosol. L-ribulokinase (L-ribulose) (EC 2.7.1.16), encoded by WP_088983482.1 or WP_088984481.1.
- L-Ribulose 5-phosphate <=> D-Xylulose 5-phosphate in the cytosol. L-ribulose-phosphate 4-epimerase (EC 5.1.3.4), encoded by WP_088985763.1.
- L-Arginine + H2O => L-Citrulline + Ammonium in the cytosol. Arginine deiminase (EC 3.5.3.6), encoded by WP_088981435.1 or WP_088982294.1.
- H2O + Cyclic diguanosine monophosphate => H+ + 5-Phosphoguanylyl(3->5)guanosine in the cytosol. 3,5-cyclic-nucleotide phosphodiesterase, encoded by WP_088979947.1 or WP_088982036.1 or WP_088982280.1 or WP_088982830.1 or WP_088985028.1 or WP_088985198.1 or WP_088985234.1 or WP_088985273.1.
- ATP + Deoxyribose => 2-Deoxy-D-ribose 5-phosphate + ADP + H+ in the cytosol. Deoxyribokinase (EC 2.7.1.15), no gene assigned.
- 2-Deoxy-D-ribose 5-phosphate => Acetaldehyde + Glyceraldehyde 3-phosphate in the cytosol. Deoxyribose-phosphate aldolase (EC 4.1.2.4), encoded by WP_088980722.1 or WP_088984417.1.
- D-tartrate => H2O + Oxaloacetate in the cytosol. D(-)-tartrate dehydratase (EC 4.2.1.81), encoded by WP_088981617.1 or WP_088981798.1.
- ATP + D-Fructose 1-phosphate => ADP + D-Fructose 1,6-bisphosphate + H+ in the cytosol. Fructose-1-phosphate kinase (EC 2.7.1.56), encoded by WP_088983116.1 or WP_088984577.1.
- D-Galactonate => 2-Dehydro-3-deoxy-D-galactonate + H2O in the cytosol. Galactonate dehydratase (EC 4.2.1.6), encoded by WP_088982886.1.
- 2-Dehydro-3-deoxy-D-galactonate + ATP => 2-Dehydro-3-deoxy-D-galactonate 6-phosphate + ADP + H+ in the cytosol. 2-dehydro-3-deoxygalactonokinase (EC 2.7.1.58), no gene assigned.
- H2O + Melibiose => D-Galactose + D-Glucose in the cytosol. A-galactosidase (melibiose) (EC 3.2.1.22), encoded by WP_088980752.1 or WP_088984469.1.
- ATP + D-Galactose <=> ADP + Alpha-D-Galactose 1-phosphate + H+ in the cytosol. Galactokinase (EC 2.7.1.6), encoded by WP_088980767.1.
- D-Glucose <=> D-Fructose in the cytosol. Xylose isomerase (EC 5.3.1.5), encoded by WP_088982418.1.
- ATP + D-Fructose => ADP + D-Fructose 6-phosphate + H+ in the cytosol. Hexokinase (D-fructose:ATP) (EC 2.7.1.4), encoded by WP_088983093.1 or WP_088984473.1.
- Galactitol 1-phosphate + NAD+ <=> H+ + NADH + D-Tagatose 6-phosphate in the cytosol. Galactitol-1-phosphate dehydrogenase (EC 1.1.1.251, 1.1.1.), encoded by WP_088979933.1.
- ATP + D-Tagatose 6-phosphate => ADP + H+ + D-Tagatose 1,6-biphosphate in the cytosol. Phosphofructokinase (EC 2.7.1.56), encoded by WP_088979940.1 or WP_088983116.1.
- D-Glucuronate <=> D-Fructuronate in the cytosol. Glucuronate isomerase (D-glucuronate) (EC 5.3.1.12), encoded by WP_088984605.1.
- D-Mannonate + NAD+ <=> D-Fructuronate + H+ + NADH in the cytosol. Mannonate oxidoreductase (EC 1.1.1.57), encoded by WP_088985941.1.
- D-Galacturonate <=> D-Tagaturonate in the cytosol. Glucuronate isomerase (D-galacturonate) (EC 5.3.1.12), encoded by WP_088984605.1.
- Hydroxypyruvate <=> 2-Hydroxy-3-oxopropanoate in the cytosol. Hydroxypyruvate isomerase (EC 5.3.1.22), encoded by WP_088984373.1.
- 2-Hydroxy-3-oxopropanoate + H+ + NADH <=> (R)-Glycerate + NAD+ in the cytosol. Tartronate semialdehyde reductase (EC 1.1.1.60), encoded by WP_088983997.1 or WP_088985901.1.
- H+ + Hydroxypyruvate + NADH => (R)-Glycerate + NAD+ in the cytosol. Hydroxypyruvate reductase (NADH) (EC 1.1.1.81), encoded by WP_088982626.1 or WP_088985694.1.
- H+ + Hydroxypyruvate + NADPH => (R)-Glycerate + NADP+ in the cytosol. Hydroxypyruvate reductase (NADPH) (EC 1.1.1.81), encoded by WP_088982626.1.
- Myo-Inositol + NADP+ <=> H+ + NADPH + 2-Inosose in the cytosol. Ketoinositol reductase, encoded by WP_088982612.1.
- H2O + Lactose => D-Galactose + D-Glucose in the cytosol. B-galactosidase (EC 3.2.1.23), encoded by WP_088985750.1 or WP_088985811.1.
- H2O + Lactose => D-Galactose + D-Glucose in the periplasm. B-galactosidase (EC 3.2.1.23), encoded by WP_088985811.1.
- H2O + Maltoheptaose => D-Glucose + Maltohexaose in the cytosol. Maltodextrin glucosidase (maltoheptaose) (EC 3.2.1.20), encoded by WP_088980752.1 or WP_088984469.1.
- H2O + Maltohexaose => D-Glucose + Maltopentaose in the cytosol. Maltodextrin glucosidase (maltohexaose) (EC 3.2.1.20), encoded by WP_088980752.1 or WP_088984469.1.
- H2O + Maltopentaose => D-Glucose + Maltotetraose in the cytosol. Maltodextrin glucosidase (maltopentaose) (EC 3.2.1.74), encoded by WP_088980752.1 or WP_088984469.1.
- H2O + Maltotetraose => D-Glucose + Maltotriose in the cytosol. Maltodextrin glucosidase (maltotetraose), encoded by WP_088980752.1 or WP_088984469.1.
- H2O + Maltotriose => D-Glucose + Maltose in the cytosol. Maltodextrin glucosidase (maltotriose) (EC 3.2.1.20), encoded by WP_088980752.1 or WP_088984469.1.
- Trehalose <=> Maltose in the cytosol. Maltose trehalose isomerase (EC 5.4.99.16), encoded by WP_088982312.1.
- Succinyl-CoA => (R)-Methylmalonyl-CoA in the cytosol. Methylmalonyl-CoA mutase (EC 5.4.99.2), encoded by WP_088980717.1 and WP_088982141.1.
- (R)-Methylmalonyl-CoA <=> (S)-Methylmalonyl-CoA in the cytosol. Methylmalonyl-CoA epimerase (EC 5.1.99.1), encoded by WP_088982389.1 or WP_088985965.1.
- D-Mannonate => 2-Dehydro-3-deoxy-D-gluconate + H2O in the cytosol. D-mannonate hydrolyase (EC 4.2.1.8), no gene assigned.
- 2-Dehydro-3-deoxy-D-gluconate + ATP => 2-Dehydro-3-deoxy-D-gluconate 6-phosphate + ADP + H+ in the cytosol. 2-dehydro-3-deoxygluconokinase (EC 2.7.1.45), encoded by WP_088982738.1 or WP_088982884.1.
- 2-Phosphoglycolate + H2O => Glycolate + Phosphate in the cytosol. Phosphoglycolate phosphatase (EC 3.1.3.18), encoded by WP_088980855.1 or WP_088981504.1 or WP_088983696.1 or WP_088985061.1 or WP_088985805.1.
- Glycolate + Ubiquinone-8 => Glyoxylate + Ubiquinol-8 in the cytosol. Glycolate oxidase, encoded by WP_088981855.1.
- Glycolate + Menaquinone 8 => Glyoxylate + Menaquinol 8 in the cytosol. Glycolate oxidase, encoded by WP_088981855.1.
- 2-Demethylmenaquinone 8 + Glycolate => 2-Demethylmenaquinol 8 + Glyoxylate in the cytosol. Glycolate oxidase, encoded by WP_088981855.1.
- D-Glucose 1-phosphate <=> D-Glucose 6-phosphate in the cytosol. Phosphoglucomutase (EC 5.4.2.5), encoded by WP_088979841.1 or WP_088985805.1.
- D-Glucose 6-phosphate + UDPglucose => H+ + Alpha,alpha'-Trehalose 6-phosphate + UDP in the cytosol. Alpha,alpha-trehalose-phosphate synthase (UDP-forming) (EC 2.4.1.15), encoded by WP_088982476.1.
- H2O + Alpha,alpha'-Trehalose 6-phosphate => Phosphate + Trehalose in the cytosol. Trehalose-phosphatase (EC 3.1.3.12), encoded by WP_088982475.1 or (WP_088980682.1 and WP_088980965.1).
- D-Mannose 1-phosphate <=> D-Mannose 6-phosphate in the cytosol. Phosphomannomutase (EC 5.4.2.8), encoded by WP_088980538.1 or WP_088980719.1 or WP_088982096.1.
- H2O + D-Mannose 6-phosphate => D-Mannose + Phosphate in the cytosol. Mannose 6-phosphate phosphatase, encoded by WP_088984901.1.
- ATP + D-Mannose => ADP + H+ + D-Mannose 6-phosphate in the cytosol. Hexokinase (D-mannose:ATP) (EC 2.7.1.7), encoded by WP_088984473.1.
- ATP + D-Ribose => ADP + H+ + Alpha-D-Ribose 5-phosphate in the cytosol. Ribokinase (EC 2.7.1.15), encoded by WP_088980311.1 or WP_088984413.1.
- L-Rhamnose <=> L-Rhamnulose in the cytosol. L-rhamnose isomerase (EC 5.3.1.14), encoded by WP_088985753.1.
- ATP + L-Rhamnulose => ADP + H+ + L-Rhamnulose 1-phosphate in the cytosol. Rhamnulokinase (EC 2.7.1.5), encoded by WP_088985751.1.
- UDPglucose <=> UDPgalactose in the cytosol. UDPglucose 4-epimerase (EC 5.1.3.2), encoded by WP_088979834.1 or WP_088981324.1 or WP_088981935.1 or WP_088983413.1 or WP_088984305.1 or WP_088985316.1.
- D-Xylose <=> D-Xylulose in the cytosol. Xylose isomerase (EC 5.3.1.5), encoded by WP_088982418.1.
- ATP + D-Xylulose => ADP + H+ + D-Xylulose 5-phosphate in the cytosol. Xylulokinase (EC 2.7.1.17), encoded by WP_088982419.1 or WP_088983125.1 or WP_088983654.1.